MapMan bin: Protein homeostasis > ubiquitin-proteasome system > ubiquitin-fold protein conjugation > ubiquitin conjugation (ubiquitylation) > ubiquitin-ligase E3 activities > RING-domain E3 ligase activities > RING-HC-class E3 ligase
Species: Helianthus annuus
Database: MapMan bin assignment (PLAZA 5.0)
Identifier: 19.2.2.1.4.3.2
Parent bin: Protein homeostasis > ubiquitin-proteasome system > ubiquitin-fold protein conjugation > ubiquitin conjugation (ubiquitylation) > ubiquitin-ligase E3 activities > RING-domain E3 ligase activities

Genes assigned to this bin (64):
HanXRQChr01g0009771, HanXRQChr01g0011411, HanXRQChr01g0025651, HanXRQChr02g0035381, HanXRQChr02g0037551, HanXRQChr03g0078541, HanXRQChr03g0091461, HanXRQChr03g0093381, HanXRQChr04g0098941, HanXRQChr04g0100931, HanXRQChr04g0104551, HanXRQChr04g0105711, HanXRQChr04g0109191, HanXRQChr04g0124071, HanXRQChr04g0124111, HanXRQChr05g0132961, HanXRQChr05g0138451, HanXRQChr05g0152671, HanXRQChr05g0154151, HanXRQChr05g0155861, HanXRQChr05g0157161, HanXRQChr06g0184621, HanXRQChr07g0190161, HanXRQChr07g0199491, HanXRQChr08g0207291,
HanXRQChr08g0216561, HanXRQChr08g0226501, HanXRQChr09g0241501, HanXRQChr09g0245881, HanXRQChr09g0255511, HanXRQChr09g0270911, HanXRQChr09g0272841, HanXRQChr10g0282971, HanXRQChr10g0284081, HanXRQChr10g0306451, HanXRQChr10g0308061, HanXRQChr11g0346841, HanXRQChr12g0360301, HanXRQChr12g0360331, HanXRQChr12g0360351, HanXRQChr12g0372121, HanXRQChr12g0377131, HanXRQChr12g0379601, HanXRQChr13g0393721, HanXRQChr13g0404141, HanXRQChr13g0407031, HanXRQChr13g0421991, HanXRQChr14g0426871, HanXRQChr14g0445631, HanXRQChr14g0451121,
HanXRQChr16g0510421, HanXRQChr16g0518161, HanXRQChr16g0520311, HanXRQChr16g0520431, HanXRQChr17g0541901, HanXRQChr17g0542551, HanXRQChr17g0548681, HanXRQChr17g0553411, HanXRQChr17g0556511, HanXRQChr17g0560241, HanXRQChr17g0560621, HanXRQChr17g0569241, HanXRQChr17g0569481, HanXRQChr17g0569501
